Pathway: Taurine and hypotaurine metabolism - Macrococcus epidermidis
KEGG pathway mepi00430
Organism: Macrococcus epidermidis (Prokaryotes > Bacteria > Bacilli > Macrococcus)
Projected from a reference pathway through KEGG orthologs, so not all of it need apply to this organism.
Only part of this genome's gene assignments is listed here.
Class: Metabolism > Metabolism of other amino acids

[Phosphate acetyltransferase-acetate kinase pathway, acetyl-CoA => acetate (module M00579, complete in this genome)]
1. Acetyl-CoA <=> Acetyl phosphate. Acetyl-CoA + Orthophosphate <=> CoA + Acetyl phosphate (R00230, EC 2.3.1.8). Catalysed by phosphate acetyltransferase: pta (KFV12_12405).
2. Acetyl phosphate <=> Acetate. ATP + Acetate <=> ADP + Acetyl phosphate (R00315, EC 2.7.2.1). Catalysed by acetate kinase: KFV12_09335.

[Further reactions]
L-Glutamate => 2-Oxoglutarate. L-Glutamate + NAD+ + H2O <=> 2-Oxoglutarate + Ammonia + NADH + H+ (R00243, EC 1.4.1.2). Catalysed by glutamate dehydrogenase: KFV12_04430.
L-Alanine <=> Pyruvate. L-Alanine + NAD+ + H2O <=> Pyruvate + Ammonia + NADH + H+ (R00396, EC 1.4.1.1). Catalysed by alanine dehydrogenase: ald (KFV12_09325).

[Modules complete in this genome]
Phosphate acetyltransferase-acetate kinase pathway, acetyl-CoA => acetate (M00579)
